# N-Glycan biosynthesis - Uncinocarpus reesii
KEGG pathway ure00510
Organism: Uncinocarpus reesii (Eukaryotes > Fungi > Ascomycetes > Eurotiomycetes)
The steps and any description are KEGG's general ones. This genome's genes are matched to them by orthology.
Class: Metabolism > Glycan biosynthesis and metabolism

N-glycan precursor trimming (module M00073, complete in this genome)
1) (Glc)3 (GlcNAc)2 (Man)9 (Asn)1 => (Glc)2 (GlcNAc)2 (Man)9 (Asn)1. H2O + G00009 <=> beta-D-Glucose + G00171 (R05979, EC 3.2.1.106). Catalysed by mannosyl-oligosaccharide glucosidase: UREG_03540.
2) (Glc)2 (GlcNAc)2 (Man)9 (Asn)1 => (Glc)1 (GlcNAc)2 (Man)9 (Asn)1. H2O + G00171 <=> D-Glucose + G00010 (R05980, EC 3.2.1.207). Catalysed by mannosyl-oligosaccharide alpha-1,3-glucosidase: UREG_03877.
3) (Glc)1 (GlcNAc)2 (Man)9 (Asn)1 => (GlcNAc)2 (Man)9 (Asn)1. H2O + G00010 <=> D-Glucose + G00011 (R05981, EC 3.2.1.207). Catalysed by mannosyl-oligosaccharide alpha-1,3-glucosidase: UREG_03877.
4) (GlcNAc)2 (Man)9 (Asn)1 => (GlcNAc)2 (Man)8 (Asn)1. H2O + G00011 <=> D-Mannose + G10694 (R06722, EC 3.2.1.209). Catalysed by endoplasmic reticulum Man9GlcNAc2 1,2-alpha-mannosidase: UREG_07868.
5) (GlcNAc)2 (Man)8 (Asn)1 => (GlcNAc)2 (Man)5 (Asn)1. G10694 + 3 H2O <=> G00012 + 3 D-Mannose (R12479, EC 3.2.1.113). Catalysed by mannosyl-oligosaccharide alpha-1,2-mannosidase: UREG_04850, UREG_04973, UREG_05468, UREG_07143.

N-glycan precursor biosynthesis (module M00055, partly present)
1) Dolichyl phosphate => N-Acetyl-D-glucosaminyldiphosphodolichol. Reaction R05969. No gene is listed for this step.
2) N-Acetyl-D-glucosaminyldiphosphodolichol => N,N'-Chitobiosyldiphosphodolichol. UDP-N-acetyl-D-glucosamine + N-Acetyl-D-glucosaminyldiphosphodolichol <=> UDP + N,N'-Chitobiosyldiphosphodolichol (R05970, EC 2.4.1.141). Catalysed by beta-1,4-N-acetylglucosaminyltransferase: UREG_00575; beta-1,4-N-acetylglucosaminyltransferase: UREG_01931.
3) N,N'-Chitobiosyldiphosphodolichol => (GlcNAc)2 (Man)1 (PP-Dol)1. GDP-D-mannose + N,N'-Chitobiosyldiphosphodolichol <=> GDP + G00003 (R05972, EC 2.4.1.142). Catalysed by beta-1,4-mannosyltransferase: UREG_02969.
4) (GlcNAc)2 (Man)1 (PP-Dol)1 => (GlcNAc)2 (Man)2 (PP-Dol)1. GDP-D-mannose + G00003 <=> GDP + G00004 (R05973, EC 2.4.1.132). Catalysed by alpha-1,3/alpha-1,6-mannosyltransferase: UREG_04663.
5) (GlcNAc)2 (Man)2 (PP-Dol)1 => (GlcNAc)2 (Man)3 (PP-Dol)1. GDP-D-mannose + G00004 <=> GDP + G00005 (R06238, EC 2.4.1.257). Catalysed by alpha-1,3/alpha-1,6-mannosyltransferase: UREG_04663.
6) (GlcNAc)2 (Man)3 (PP-Dol)1 => (GlcNAc)2 (Man)4 (PP-Dol)1. G00005 + GDP-D-mannose <=> G10526 + GDP (R06127, EC 2.4.1.131). Catalysed by alpha-1,2-mannosyltransferase: UREG_01941.
7) (GlcNAc)2 (Man)4 (PP-Dol)1 => (GlcNAc)2 (Man)5 (PP-Dol)1. G10526 + GDP-D-mannose <=> G00006 + GDP (R06128, EC 2.4.1.131). Catalysed by alpha-1,2-mannosyltransferase: UREG_01941.
8) (GlcNAc)2 (Man)5 (PP-Dol)1 => (GlcNAc)2 (Man)6 (PP-Dol)1. Dolichyl phosphate D-mannose + G00006 <=> Dolichyl phosphate + G10595 (R06258, EC 2.4.1.258). Catalysed by alpha-1,3-mannosyltransferase: UREG_05252.
9) (GlcNAc)2 (Man)6 (PP-Dol)1 => (GlcNAc)2 (Man)7 (PP-Dol)1. Dolichyl phosphate D-mannose + G10595 <=> Dolichyl phosphate + G10596 (R06259, EC 2.4.1.259). Catalysed by alpha-1,2-mannosyltransferase: UREG_07209.
10) (GlcNAc)2 (Man)7 (PP-Dol)1 => (GlcNAc)2 (Man)8 (PP-Dol)1. Dolichyl phosphate D-mannose + G10596 <=> Dolichyl phosphate + G10597 (R06260, EC 2.4.1.260). Catalysed by alpha-1,6-mannosyltransferase: UREG_00622.
11) (GlcNAc)2 (Man)8 (PP-Dol)1 => (GlcNAc)2 (Man)9 (PP-Dol)1. Dolichyl phosphate D-mannose + G10597 <=> Dolichyl phosphate + G00007 (R06261, EC 2.4.1.261). Catalysed by alpha-1,2-mannosyltransferase: UREG_07209.
12) From the substrate of step 1: Dolichyl phosphate => Dolichyl beta-D-glucosyl phosphate. UDP-glucose + Dolichyl phosphate <=> UDP + Dolichyl beta-D-glucosyl phosphate (R01005, EC 2.4.1.117). Catalysed by dolichyl-phosphate beta-glucosyltransferase: UREG_04390.
13) Dolichyl beta-D-glucosyl phosphate + (GlcNAc)2 (Man)9 (PP-Dol)1 => (Glc)1 (GlcNAc)2 (Man)9 (PP-Dol)1. Dolichyl D-glucosyl phosphate + G00007 <=> Dolichyl phosphate + G10598 (R06262, EC 2.4.1.267). Catalysed by alpha-1,3-glucosyltransferase: UREG_01418.
14) (Glc)1 (GlcNAc)2 (Man)9 (PP-Dol)1 => (Glc)2 (GlcNAc)2 (Man)9 (PP-Dol)1. Dolichyl D-glucosyl phosphate + G10598 <=> Dolichyl phosphate + G10599 (R06263, EC 2.4.1.265). Catalysed by alpha-1,3-glucosyltransferase: UREG_04868.
15) (Glc)2 (GlcNAc)2 (Man)9 (PP-Dol)1 => (Glc)3 (GlcNAc)2 (Man)9 (PP-Dol)1. Reaction R06264. No gene is listed for this step.

Further reactions
  (Glc)3 (GlcNAc)2 (Man)9 (PP-Dol)1 + Protein asparagine => Dolichyl diphosphate + (Glc)3 (GlcNAc)2 (Man)9 (Asn)1. Protein asparagine + G00008 <=> Dolichyl diphosphate + G00009 (R05976, EC 2.4.99.18). Catalysed by dolichyl-diphosphooligosaccharide---protein glycosyltransferase subunit 4: UREG_04707; dolichyl-diphosphooligosaccharide---protein glycosyltransferase: UREG_01512; dolichyl-diphosphooligosaccharide---protein glycosyltransferase subunit 1 (ribophorin I): UREG_00963; dolichyl-diphosphooligosaccharide---protein glycosyltransferase subunit 2 (ribophorin II): UREG_02474; dolichyl-diphosphooligosaccharide---protein glycosyltransferase subunit DAD1/OST2: UREG_01822; dolichyl-diphosphooligosaccharide---protein glycosyltransferase subunit 3/6: UREG_05679; dolichyl-diphosphooligosaccharide---protein glycosyltransferase subunit DDOST/WBP1: UREG_03741.
  GDP-mannose + Dolichyl phosphate => Dolichyl phosphate D-mannose. GDP-mannose + Dolichyl phosphate <=> GDP + Dolichyl phosphate D-mannose (R01009, EC 2.4.1.83). Catalysed by dolichol-phosphate mannosyltransferase: UREG_07371; dolichol-phosphate mannosyltransferase subunit 3: UREG_02616.
  Dolichyl diphosphate => Dolichyl phosphate. Dolichyl diphosphate + H2O <=> Dolichyl phosphate + Orthophosphate (R01004, EC 3.6.1.43). Catalysed by dolichyldiphosphatase: UREG_03544.

Interactions and regulation (reference wiring, genes placed by orthology)
  UREG_07868 [MAN1B] is linked to UREG_04850 [MAN1A_C] group (UREG_04850 [MAN1A_C], UREG_04973 [MAN1A_C], UREG_05468 [MAN1A_C], UREG_07143 [MAN1A_C]) (relation type not given).

Modules complete in this genome
  N-glycosylation by oligosaccharyltransferase (M00072)
  N-glycan precursor trimming (M00073)
